# Lysine biosynthesis - Candidatus Nitrosotenuis chungbukensis
KEGG pathway nck00300
Organism: Candidatus Nitrosotenuis chungbukensis (Prokaryotes > Archaea > Nitrososphaerota > Nitrosotenuis)
The steps and any description are KEGG's general ones. This genome's genes are matched to them by orthology.
Class: Metabolism > Amino acid metabolism

## Reactions
* L-Aspartate => 4-Phospho-L-aspartate. ATP + L-Aspartate <=> ADP + 4-Phospho-L-aspartate (R00480, EC 2.7.2.4). Catalysed by aspartate kinase: QVH35_03575.
* L-2-Aminoadipate => LysW-gamma-L-alpha-aminoadipate. L-2-Aminoadipate + alpha-Aminoadipate carrier protein LysW + ATP <=> LysW-gamma-L-alpha-aminoadipate + ADP + Orthophosphate (R09775, EC 6.3.2.43). Catalysed by [lysine-biosynthesis-protein LysW]---L-2-aminoadipate ligase: QVH35_07210.
* LysW-gamma-L-alpha-aminoadipate => LysW-gamma-L-alpha-aminoadipyl 6-phosphate. LysW-gamma-L-alpha-aminoadipate + ATP <=> LysW-gamma-L-alpha-aminoadipyl 6-phosphate + ADP (R09776, EC 2.7.2.17). Catalysed by [amino group carrier protein]-L-2-aminoadipate/L-glutamate 6-kinase: QVH35_07200.

## Compounds on the reference map, across all species
Acetyl-CoA; 2-Oxoglutarate; L-Lysine; L-Aspartate; L-Homoserine; 2-Oxoadipate; L-Aspartate 4-semialdehyde; N6-(L-1,3-Dicarboxypropyl)-L-lysine; LL-2,6-Diaminoheptanedioate; meso-2,6-Diaminoheptanedioate; L-2-Aminoadipate; (R)-2-Hydroxybutane-1,2,4-tricarboxylate; 4-Phospho-L-aspartate; L-2-Amino-6-oxoheptanedioate; 2,3,4,5-Tetrahydrodipicolinate; (Z)-But-1-ene-1,2,4-tricarboxylate; L-2-Aminoadipate 6-semialdehyde; N6-Acetyl-LL-2,6-diaminoheptanedioate; N-Succinyl-LL-2,6-diaminoheptanedioate; N-Succinyl-2-L-amino-6-oxoheptanedioate; UDP-N-acetylmuramoyl-L-alanyl-gamma-D-glutamyl-meso-2,6-diaminopimelate; UDP-N-acetylmuramoyl-L-alanyl-D-glutamyl-6-carboxy-L-lysyl-D-alanyl-D-alanine; alpha-Aminoadipoyl-S-acyl enzyme; N-Acetyl-L-2-amino-6-oxopimelate; L-2-Aminoadipate adenylate; Homoisocitrate; L-Pyrrolysine; LysW-gamma-L-alpha-aminoadipate; LysW-gamma-L-alpha-aminoadipyl 6-phosphate; LysW-gamma-L-alpha-aminoadipate 6-semialdehyde; LysW-gamma-L-lysine; (2S,4S)-4-Hydroxy-2,3,4,5-tetrahydrodipicolinate; (2R,3R)-3-Methylornithine; (2R,3R)-3-Methylornithinyl-N6-lysine; (2R,3R)-3-Methylglutamyl-5-semialdehyde-N6-lysine

## Related pathways
* Glycolysis / Gluconeogenesis; Citrate cycle (TCA cycle); Alanine, aspartate and glutamate metabolism; Glycine, serine and threonine metabolism; Lysine degradation; Pyruvate metabolism
